Organism: Durio zibethinus
Source: MapMan bin assignment (PLAZA 5.0)

Genes assigned to this bin (9):
Duzib114G0089, Duzib128G1970, Duzib150G0719, Duzib150G0944, Duzib160G0800, Duzib168G1633, Duzib187G0442, Duzib192G0215, Duzib235G1373

MapMan bin: Multi-process regulation > circadian clock system > evening element regulation > Evening Complex (EC) > component ELF4
Identifier: 27.1.6.3.3
Parent bin: Multi-process regulation > circadian clock system > evening element regulation > Evening Complex (EC)
